Phosphatidylcholine biosynthesis in Passerina amoena

Class: Phospholipid metabolism. Proteins placed by automatic annotation (unreviewed entries).

Sub-pathway: phosphatidylcholine from phosphocholine
Step 1 of 2: choline-phosphate cytidylyltransferase (EC 2.7.7.15). Genes: Pcyt1b (PASAMO_R05491, A0A852D2R0), Pcyt1a (PASAMO_R01926, A0A852D7S8)
  phosphocholine + CTP + H(+) = CDP-choline + diphosphate [RHEA:18997]

Not placed at a step:
Other members. Genes: Pemt (PASAMO_R05188, A0A852D2U8)
